A KEGG organism pathway
Organism: Lagenorhynchus albirostris (white-beaked dolphin) (Eukaryotes > Animals > Mammals > Artiodactyla)
The steps and any description are KEGG's general ones. This genome's genes are matched to them by orthology.

Interactions and regulation (reference wiring, genes placed by orthology)
- 132531642 [ZAP70] activates LAT by phosphorylation.
- LAT activates PLCG1.
- PRKCQ activates CARD10/CARD11/CARD14 by phosphorylation.
- IL1B activates IL1R1.
- IL1R1 activates the complex of IRAK1/IRAK4 + MYD88 + TRAF6.
- The complex of IRAK1/IRAK4 + MYD88 + TRAF6 activates the complex of TAB1/TAB2/TAB3 + MAP3K7.
- SYK activates BTK by phosphorylation.
- The complex of BTK + BLNK activates PLCG2.
- PRKCB activates CARD10/CARD11/CARD14 by phosphorylation.
- TNF activates TNFRSF1A.
- TNFRSF1A activates the complex of TRAF2/TRAF5 + RIPK1 + TRADD.
- The complex of TRAF2/TRAF5 + RIPK1 + TRADD activates the complex of TAB1/TAB2/TAB3 + MAP3K7.
- EDA activates EDAR.
- EDA activates EDA2R.
- EDA2R binds the complex of TRAF3 + TRAF6.
- The complex of TRAF3 + TRAF6 activates the complex of TAB1/TAB2/TAB3 + MAP3K7.
- BIRC3/BIRC2 ubiquitinates RIPK1.
- CYLD inhibits TRAF6.
- TRAF6 activates the complex of TAB1/TAB2/TAB3 + MAP3K7.
- MAP3K7 activates IKBKB by phosphorylation.
- IKBKB phosphorylates NFKBIA.
- NFKBIA dissociates from the complex of NFKB1 + RELA.
- The complex of NFKB1 + RELA induces expression of BIRC3/BIRC2, XIAP, BCL2L1, BCL2, GADD45A/GADD45B/GADD45G, TRAF1/TRAF2, BCL2A1, NFKB2, CXCL8, IL1B, TNF, TNFAIP3, NFKBIA, PTGS2, 132511360 [CCL4], 132519291 [CXCL1_2_3]/132519790 [CXCL1_2_3] and VCAM1.
- NFKB1 induces expression of CFLAR.
- CD14 activates TLR4.
- TLR4 activates the complex of TIRAP + MYD88 and the complex of TICAM2 + TICAM1.
- The complex of TICAM2 + TICAM1 activates the complex of RIPK1 + TRAF6.
- The complex of RIPK1 + TRAF6 activates the complex of TAB1/TAB2/TAB3 + MAP3K7.
- The complex of TIRAP + MYD88 activates the complex of IRAK1/IRAK4 + TRAF6.
- The complex of IRAK1/IRAK4 + TRAF6 activates the complex of TAB1/TAB2/TAB3 + MAP3K7.
- TRIM25 ubiquitinates RIGI.
- RIGI activates TRAF2/TRAF6.
- TRAF2/TRAF6 activates the complex of TAB1/TAB2/TAB3 + MAP3K7.
- PPP1R13L inhibits RELA.
- CD40LG activates CD40.
- CD40 binds TRAF6 and the complex of TRAF2 + TRAF3.
- The complex of TRAF2 + TRAF3 activates MAP3K14.
- MAP3K14 activates CHUK by phosphorylation.
- CHUK activates NFKB2 by phosphorylation.
- BIRC3/BIRC2 ubiquitinates TRAF3.
- CSNK2A1/CSNK2A2/CSNK2B phosphorylates NFKBIA.
- NFKBIA dissociates from the complex of NFKB1 + RELA.
- The complex of NFKB1 + RELA induces expression of BCL2L1 and BCL2A1.
- NFKBIA dissociates from the complex of NFKB1 + RELA.
- The complex of NFKB1 + RELA induces expression of PLAU and BCL2L1.
- TNFSF11 activates TNFRSF11A.
- TNFRSF11A binds the complex of TRAF6 + TRAF2.
- The complex of TRAF6 + TRAF2 activates MAP3K14 and the complex of TAB1/TAB2/TAB3 + MAP3K7.
- LTA activates LTBR.
- LTBR binds the complex of TRAF2 + TRAF5 and the complex of TRAF2 + TRAF3.
- The complex of TRAF2 + TRAF5 activates MAP3K14.
- MAP3K14 activates the complex of TAB1/TAB2/TAB3 + MAP3K7.
- The complex of TRAF2 + TRAF3 activates MAP3K14.
- TNFSF14 activates LTBR.
- TNFSF13B activates TNFRSF13C.
- TNFRSF13C binds the complex of TRAF2 + TRAF3.
- The complex of TRAF2 + TRAF3 activates MAP3K14 and BTK.
- BTK activates the complex of IKBKG + CHUK + IKBKB.
- EDA2R binds the complex of TRAF3 + TRAF6.
- The complex of TRAF3 + TRAF6 activates MAP3K14.
- NFKB2 induces expression of 132511519 [CCL13], CCL19, CCL21, CXCL12, TNFSF13B and ICAM1.

Genes
- PLCG1 (132506479): phosphatidylinositol phospholipase C, gamma-1 [K01116; EC 3.1.4.11]
- PLAU (132506982): urokinase plasminogen activator [K01348; EC 3.4.21.73]
- BCL2 (132532330): (RefSeq) apoptosis regulator Bcl-2 isoform X1 [K02161]
- BCL2A1 (132524803): hematopoietic Bcl-2-related protein A1 [K02162]
- NFKB1 (132519670): nuclear factor NF-kappa-B p105 subunit [K02580]
- RIPK1 (132527769): receptor-interacting serine/threonine-protein kinase 1 [K02861; EC 2.7.11.1]
- CSNK2A1 (132504733): casein kinase II subunit alpha [K03097; EC 2.7.11.1]
- CSNK2A2 (132509330): casein kinase II subunit alpha [K03097; EC 2.7.11.1]
- CSNK2B (132527483): casein kinase II subunit beta [K03115]
- TNF (132528203): tumor necrosis factor superfamily, member 2 [K03156]
- TNFRSF1A (132530054): tumor necrosis factor receptor superfamily member 1A [K03158]
- LTBR (132530049): lymphotoxin beta receptor TNFR superfamily member 3 [K03159]
- CD40 (132504926): tumor necrosis factor receptor superfamily member 5 [K03160]
- CD40LG (132513614): tumor necrosis factor ligand superfamily member 5 [K03161]
- TRADD (132510305): tumor necrosis factor receptor type 1-associated DEATH domain protein [K03171]
- TRAF1 (132523397): TNF receptor-associated factor 1 [K03172]
- TRAF2 (132523161): TNF receptor-associated factor 2 [K03173; EC 2.3.2.27]
- TRAF3 (132524243): TNF receptor-associated factor 3 [K03174]
- TRAF6 (132525849): TNF receptor-associated factor 6 [K03175; EC 2.3.2.27]
- IL1R1 (132531545): interleukin 1 receptor type I [K04386]
- CD14 (132517124): monocyte differentiation antigen CD14 [K04391]
- GADD45A (132514703): growth arrest and DNA-damage-inducible protein [K04402]
- GADD45B (132517820): growth arrest and DNA-damage-inducible protein [K04402]
- GADD45G (132523823): growth arrest and DNA-damage-inducible protein [K04402]
- TAB1 (132529699): TAK1-binding protein 1 [K04403]
- TAB2 (132530646): TAK1-binding protein 2 [K04404]
- MAP3K7 (132530548): mitogen-activated protein kinase kinase kinase 7 [K04427; EC 2.7.11.25]
- MAP3K14 (132511838): mitogen-activated protein kinase kinase kinase 14 [K04466; EC 2.7.11.25]
- CHUK (132507048): inhibitor of nuclear factor kappa-B kinase subunit alpha [K04467; EC 2.7.11.10]
- NFKB2 (132507240): nuclear factor of kappa light polypeptide gene enhancer in B-cells 2 [K04469]
- IL1B (132531226): interleukin 1 beta [K04519]
- BCL2L1 (132506110): (RefSeq) bcl-2-like protein 1 isoform X1 [K04570]
- CFLAR (132522175): CASP8 and FADD-like apoptosis regulator [K04724]
- XIAP (132514066): E3 ubiquitin-protein ligase XIAP [K04725; EC 2.3.2.27]
- ATM (132526283): serine-protein kinase ATM [K04728; EC 2.7.11.1]
- MYD88 (132527158): myeloid differentiation primary response protein MyD88 [K04729]
- IRAK1 (132512935): interleukin-1 receptor-associated kinase 1 [K04730; EC 2.7.11.1]
- IRAK4 (132529675): interleukin-1 receptor-associated kinase 4 [K04733; EC 2.7.11.1]
- NFKBIA (132517023): NF-kappa-B inhibitor alpha [K04734]
- RELA (132525632): transcription factor p65 [K04735]
- TNFRSF11A (132504241): tumor necrosis factor receptor superfamily member 11A [K05147]
- TNFRSF13C (132529136): tumor necrosis factor receptor superfamily member 13C [K05151]
- EDAR (132531530): tumor necrosis factor receptor superfamily member EDAR [K05162]
- EDA2R (132513267): tumor necrosis factor receptor superfamily member 27 [K05163]
- LBP (132506034): lipopolysaccharide-binding protein [K05399]
- LY96 (132507763): lymphocyte antigen 96 [K05400]
- TIRAP (132526428): toll-interleukin 1 receptor (TIR) domain-containing adaptor protein [K05403]
- TICAM2 (132517002): TRIF-related adaptor molecule [K05409]
- LTA (132528204): lymphotoxin alpha (TNF superfamily, member 1) [K05468]
- TNFSF11 (132508896): tumor necrosis factor ligand superfamily member 11 [K05473]
- TNFSF13B (132508808): tumor necrosis factor ligand superfamily member 13B [K05476]
- TNFSF14 (132518714): tumor necrosis factor ligand superfamily member 14 [K05477]
- EDA (132513380): ectodysplasin-A [K05480]
- 132519291: growth-regulated alpha protein-like [K05505]
- 132519790: growth-regulated alpha protein [K05505]
- CCL19 (132522968): C-C motif chemokine 19 [K05512]
- TICAM1 (132517728): toll-like receptor adapter molecule 1 [K05842]
- LYN (132508325): tyrosine-protein kinase Lyn [K05854; EC 2.7.10.2]
- SYK (132523000): spleen tyrosine kinase [K05855; EC 2.7.10.2]
- LCK (132516303): lymphocyte cell-specific protein tyrosine kinase [K05856; EC 2.7.10.2]
- PLCG2 (132509732): phosphatidylinositol phospholipase C, gamma-2 [K05859; EC 3.1.4.11]
- ICAM1 (132517639): intercellular adhesion molecule 1 [K06490]
- VCAM1 (132516054): vascular cell adhesion molecule 1 [K06527]
- IKBKB (132512776): inhibitor of nuclear factor kappa-B kinase subunit beta [K07209; EC 2.7.11.10]
- IKBKG (132513395): inhibitor of nuclear factor kappa-B kinase subunit gamma [K07210]
- 132531642: tyrosine-protein kinase ZAP-70 [K07360; EC 2.7.10.2]
- LAT (132504699): linker for activation of T cells family member 1 [K07362]
- CARD11 (132505345): caspase recruitment domain-containing protein 11 [K07367]
- BCL10 (132516099): B-cell CLL/lymphoma 10 [K07368]
- MALT1 (132503870): mucosa-associated lymphoid tissue lymphoma translocation protein 1 [K07369; EC 3.4.22.-]
- BTK (132512987): Bruton agammaglobulinemia tyrosine kinase [K07370; EC 2.7.10.2]
- BLNK (132507023): B-cell linker protein [K07371]
- CYLD (132509134): ubiquitin carboxyl-terminal hydrolase CYLD [K08601; EC 3.4.19.12]
- TRAF5 (132509632): TNF receptor-associated factor 5 [K09849]
- CXCL8 (132519295): interleukin 8 [K10030]
- CXCL12 (132506717): C-X-C motif chemokine 12 [K10031]
- PIDD1 (132525497): leucine-rich repeats and death domain-containing protein [K10130]
- TLR4 (132523403): toll-like receptor 4 [K10160]
- UBE2I (132504726): ubiquitin-conjugating enzyme E2 I [K10577]
- TRIM25 (132510712): tripartite motif-containing protein 25 [K10652; EC 2.3.2.27]
- TNFAIP3 (132530247): tumor necrosis factor, alpha-induced protein 3 [K11859; EC 3.4.19.12]
- PTGS2 (132509866): prostaglandin-endoperoxide synthase 2 [K11987; EC 1.14.99.1]
- RIGI (132523706): ATP-dependent RNA helicase DDX58 [K12646; EC 5.6.2.6]
- TAB3 (132513768): TAK1-binding protein 3 [K12793]
- 132511360: C-C motif chemokine 4 [K12964]
- BIRC3 (132526255): baculoviral IAP repeat-containing protein 2/3 [K16060]
- BIRC2 (132526258): baculoviral IAP repeat-containing protein 2/3 [K16060]
- CCL21 (132522969): C-C motif chemokine 21 [K16062]
- PIAS4 (132517755): E3 SUMO-protein ligase PIAS4 [K16065; EC 2.3.2.27]
- ERC1 (132528576): ELKS/RAB6-interacting/CAST family member 1 [K16072]
- 132511519: C-C motif chemokine 13-like [K16595]
- PRKCQ (132526077): novel protein kinase C theta type [K18052; EC 2.7.11.13]
- PRKCB (132504690): classical protein kinase C beta type [K19662; EC 2.7.11.13]
- CARD10 (132528811): caspase recruitment domain-containing protein 10 [K20912]
- CARD14 (132511842): caspase recruitment domain-containing protein 14 [K20913]
- PARP1 (132508150): poly [ADP-ribose] polymerase 1 [K24070; EC 2.4.2.30]
- PPP1R13L (132509880): RelA-associated inhibitor [K27356]

The pathway described above: NF-kappa B signaling pathway - Lagenorhynchus albirostris (white-beaked dolphin)
KEGG pathway lalb04064
Class: Environmental Information Processing > Signal transduction
